Organism: Alkalimonas amylolytica. Proteins placed by automatic annotation (unreviewed entries).

Sub-pathway: XMP from IMP
Step 1 of 1: IMP dehydrogenase (EC 1.1.1.205). Genes: guaB (SAMN04488051_10189, A0A1H3X4Q0)
  IMP + NAD(+) + H2O = XMP + NADH + H(+) [RHEA:11708]

Pathway: XMP biosynthesis via de novo pathway (purine metabolism) in Alkalimonas amylolytica.
